Organism: Nostoc punctiforme PCC 73102 ATCC 29133, genome GCF_000020025.1 (Cyanobacteriota); 7 of 9 orthologous groups of one pathway present.

- FolE, GTP cyclohydrolase I (COG0302; EC 3.5.4.16): NPUN_RS08675 (WP_012408396.1, 235 aa)
- NIF3, GTP cyclohydrolase II (COG0327; EC 3.5.4.16): NPUN_RS07040 (WP_012408113.1, 269 aa)
- FolB, Dihydroneopterin aldolase (COG1539; EC 4.1.2.25): NPUN_RS20055 (WP_012410320.1, 122 aa)
- FolK, 7,8-dihydro-6-hydroxymethylpterin-pyrophosphokinase (COG0801; EC 2.7.6.3): NPUN_RS23465 (WP_012410965.1, 171 aa)
- FolP, Dihydropteroate synthase (COG0294; EC 2.5.1.15): NPUN_RS06305 (WP_041565224.1, 127 aa), NPUN_RS21820 (WP_012410661.1, 286 aa)
- FolC, Folylpolyglutamate synthase/Dihydrofolate synthase (COG0285; EC 6.3.2.12;EC 6.3.2.17): NPUN_RS25300 (WP_041565611.1, 432 aa)
- FolA, Dihydrofolate reductase (COG0262; EC 1.5.1.3): NPUN_RS27195 (WP_012411638.1, 177 aa)
Not found in this genome: FolE2 (COG1469), PhoA (COG1785)

Pathway or system: Folate biosynthesis.
